One subsystem of EMBL GEMs Weissella jogaejeotgali FOL01, a genome-scale metabolic model of Weissella jogaejeotgali FOL01: 8 reactions and 8 genes.
The model file names no subsystems; reactions are grouped by the subsystem or pathway that their identifiers have in BiGG, VMH, KEGG or MetaCyc, so a group may be only a fragment of its pathway.

reaction | equation | compartment | EC | gene rule | PMID
Arabinose reductase | L-Arabinose + H+ + Nicotinamide adenine dinucleotide phosphate - reduced <-> Nicotinamide adenine dinucleotide phosphate + L Arabinitol | cytosol | 1.1.1.2, 1.1.1.21 | WP_075270479.1 | -
Glyoxalate carboligase | 2 Glyoxylate + H+ -> CO2 + 2 Hydroxy 3 oxopropanoate | cytosol | 4.1.1.47 | WP_075268945.1 | -
2 hydroxy 3 oxopropionate reductase  NAD | (R)-Glycerate + Nicotinamide adenine dinucleotide <-> H+ + Nicotinamide adenine dinucleotide - reduced + 2 Hydroxy 3 oxopropanoate | cytosol | 1.1.1, 1.1.1.60 | WP_075268902.1 | -
Gluconokinase | ATP + D Gluconate -> 6-Phospho-D-gluconate + ADP + H+ | cytosol | 2.7.1.12 | WP_075269385.1 | -
Alpha N arabinofuranosidase | 3 H2O + Alpha L Arabinan -> 3 L-Arabinose | extracellular space | - | WP_075270234.1 or WP_083603489.1 | -
Methyl cis aconitase | 2-Methylcitrate <-> Methylisocitrate | cytosol | - | - | -
Maltodextrin glucosidase  dextrin | 2 H2O + Dextrin -> 2 D-Glucose | cytosol | - | WP_075269633.1 | -
B phosphoglucomutase | Beta D glucose 6 phosphate <-> Beta D Glucose 1 phosphate | cytosol | 5.4.2.6 | WP_075270656.1 | -

Genes: WP_075270479.1, WP_075268945.1, WP_075269385.1, WP_075268902.1, WP_075270234.1, WP_083603489.1, WP_075269633.1, WP_075270656.1

Subsystem: Carbohydrates and related molecules